# Protein homeostasis > ubiquitin-proteasome system > ubiquitin-fold protein conjugation > Cullin-based ubiquitylation complexes > SKP1-CUL1-FBX (SCF) E3 ubiquitin ligase complexes > F-BOX substrate adaptor activities > substrate adaptor (EDL)

Organism: Eragrostis curvula
Source: MapMan bin assignment (PLAZA 5.0)

Genes assigned to this bin (4):
EJB05_16615, EJB05_16646, EJB05_11466, EJB05_06066

Identifier: 19.2.2.8.1.4.2
Parent bin: Protein homeostasis > ubiquitin-proteasome system > ubiquitin-fold protein conjugation > Cullin-based ubiquitylation complexes > SKP1-CUL1-FBX (SCF) E3 ubiquitin ligase complexes > F-BOX substrate adaptor activities
